Protein homeostasis > ubiquitin-proteasome system > membrane-associated protein degradation > ER-associated protein degradation (ERAD) > delivery to proteasome > ubiquitin shuttling factor (DDI1)
Olea europaea, MapMan bin assignment (PLAZA 5.0)

Identifier: 19.2.4.2.4.2
Parent bin: Protein homeostasis > ubiquitin-proteasome system > membrane-associated protein degradation > ER-associated protein degradation (ERAD) > delivery to proteasome

Genes assigned to this bin (3):
- Oeu019694.2
- Oeu019695.1
- Oeu026626.2
